# Cationic antimicrobial peptide (CAMP) resistance - Flavobacterium columnare
KEGG pathway fco01503
Organism: Flavobacterium columnare (Prokaryotes > Bacteria > Bacteroidota > Flavobacterium)
Genes are placed on KEGG's reference pathway by orthology. The organism may not use every step.
Class: Human Diseases > Drug resistance: antimicrobial

Interactions and regulation (reference wiring, genes placed by orthology)
- FCOL_00265 [lpxA] activates KDO2-lipid A.

Genes
- FCOL_05650: lipoprotein [K06079]
- FCOL_07155: N-acetylmuramoyl-L-alanine amidase [K01448; EC 3.5.1.28]
- FCOL_11365: Serine protease [K04771; EC 3.4.21.107]
- FCOL_12405: peptidylprolyl isomerase [K03767; EC 5.2.1.8]
- FCOL_00885: putative outer membrane efflux protein [K12340]
- FCOL_09630: outer membrane efflux protein precursor [K12340]
- FCOL_04560: putative outer membrane transport/efflux protein [K12340]
- FCOL_00265: UDP-N-acetylglucosamine acyltransferase [K00677; EC 2.3.1.129]
